1,4-dihydroxy-2-naphthoate biosynthesis in Jeotgalicoccus saudimassiliensis

Class: Quinol/quinone metabolism. Proteins placed by automatic annotation (unreviewed entries).

Sub-pathway: 1,4-dihydroxy-2-naphthoate from chorismate
Step 2 of 7: 2-succinyl-5-enolpyruvyl-6-hydroxy-3-cyclohexene-1-carboxylic-acid synthase (EC 2.2.1.9). Genes: menD (BN1048_01185, A0A078M0T6)
  isochorismate + 2-oxoglutarate + H(+) = 5-enolpyruvoyl-6-hydroxy-2-succinyl-cyclohex-3-ene-1-carboxylate + CO2 [RHEA:25593]
Step 4 of 7: o-succinylbenzoate synthase (EC 4.2.1.113). Genes: menC_1 (BN1048_01514, A0A078M6F5), menC_2 (BN1048_01996, A0A078MEQ9)
  (1R,6R)-6-hydroxy-2-succinyl-cyclohexa-2,4-diene-1-carboxylate = 2-succinylbenzoate + H2O [RHEA:10196]
Step 5 of 7: o-succinylbenzoate--CoA ligase (EC 6.2.1.26). Genes: menE (BN1048_01182, A0A078M6G3)
  2-succinylbenzoate + ATP + CoA = 2-succinylbenzoyl-CoA + AMP + diphosphate [RHEA:17009]
Step 6 of 7: 1,4-dihydroxy-2-naphthoyl-CoA synthase (EC 4.1.3.36). Genes: menB (BN1048_01183, A0A078M3Z4)
  2-succinylbenzoyl-CoA + H(+) = 1,4-dihydroxy-2-naphthoyl-CoA + H2O [RHEA:26562]
